Gpr37l1
Organism: Mus musculus (translated from human by orthology)
Identifier: Q99JG2
Protein name: G protein-coupled receptor 37-like 1

Regulation collected from pathway and interaction resources:
- Psap (Prosaposin) activates Gpr37l1 [CellChatDB, CellPhoneDB, CellTalkDB, EMBRACE, Fantom5, Guide2Pharma, HPMR, ICELLNET, Ramilowski2015, Reactome, connectomeDB2020, iTALK, scConnect; PMID 2369059423690590, 23690594]